Pathway: Aminoacyl-tRNA biosynthesis - Pseudomonas wayambapalatensis
KEGG pathway pwy00970
Organism: Pseudomonas wayambapalatensis (Prokaryotes > Bacteria > other Gammaproteobacteria > Pseudomonas)
Derived from the reference map by orthology, which does not show that the pathway is active here.
Class: Genetic Information Processing > Translation

Reactions:
  L-Alanine => L-Alanyl-tRNA. ATP + L-Alanine + tRNA(Ala) <=> AMP + Diphosphate + L-Alanyl-tRNA (R03038, EC 6.1.1.7). Catalysed by alanyl-tRNA synthetase: alaS (HU734_008280).
  L-Arginine => L-Arginyl-tRNA(Arg). ATP + L-Arginine + tRNA(Arg) <=> AMP + Diphosphate + L-Arginyl-tRNA(Arg) (R03646, EC 6.1.1.19). Catalysed by arginyl-tRNA synthetase: argS (HU734_002170).
  L-Asparaginyl-tRNA(Asn) => L-Aspartyl-tRNA(Asn). L-Asparaginyl-tRNA(Asn) + L-Glutamate + Orthophosphate + ADP <=> L-Aspartyl-tRNA(Asn) + L-Glutamine + ATP + H2O (R04212, EC 6.3.5.6). Catalysed by aspartyl-tRNA(Asn)/glutamyl-tRNA(Gln) amidotransferase subunit A: gatA (HU734_021085), HU734_022105; aspartyl-tRNA(Asn)/glutamyl-tRNA(Gln) amidotransferase subunit B: gatB (HU734_021090); aspartyl-tRNA(Asn)/glutamyl-tRNA(Gln) amidotransferase subunit C: gatC (HU734_021080).
  L-Cysteine => L-Cysteinyl-tRNA(Cys). ATP + L-Cysteine + tRNA(Cys) <=> AMP + Diphosphate + L-Cysteinyl-tRNA(Cys) (R03650, EC 6.1.1.16). Catalysed by cysteinyl-tRNA synthetase: cysS (HU734_011585).
  L-Glutamine => Glutaminyl-tRNA. ATP + L-Glutamine + tRNA(Gln) <=> AMP + Diphosphate + Glutaminyl-tRNA (R03652, EC 6.1.1.18). Catalysed by glutaminyl-tRNA synthetase: HU734_011580.
  Glutaminyl-tRNA => L-Glutamyl-tRNA(Gln). Glutaminyl-tRNA + L-Glutamate + Orthophosphate + ADP <=> L-Glutamyl-tRNA(Gln) + L-Glutamine + ATP + H2O (R03905, EC 6.3.5.7). Catalysed by aspartyl-tRNA(Asn)/glutamyl-tRNA(Gln) amidotransferase subunit A: gatA, HU734_022105; aspartyl-tRNA(Asn)/glutamyl-tRNA(Gln) amidotransferase subunit B: gatB; aspartyl-tRNA(Asn)/glutamyl-tRNA(Gln) amidotransferase subunit C: gatC.
  Glycine => Glycyl-tRNA(Gly). ATP + Glycine + tRNA(Gly) <=> AMP + Diphosphate + Glycyl-tRNA(Gly) (R03654, EC 6.1.1.14). Catalysed by glycyl-tRNA synthetase alpha chain: glyQ (HU734_000815); glycyl-tRNA synthetase beta chain: glyS (HU734_000820).
  L-Histidine => L-Histidyl-tRNA(His). ATP + L-Histidine + tRNA(His) <=> AMP + Diphosphate + L-Histidyl-tRNA(His) (R03655, EC 6.1.1.21). Catalysed by histidyl-tRNA synthetase: hisS (HU734_005220).
  L-Isoleucine => L-Isoleucyl-tRNA(Ile). ATP + L-Isoleucine + tRNA(Ile) <=> AMP + Diphosphate + L-Isoleucyl-tRNA(Ile) (R03656, EC 6.1.1.5). Catalysed by isoleucyl-tRNA synthetase: ileS (HU734_022155).
  L-Leucine => L-Leucyl-tRNA. ATP + L-Leucine + tRNA(Leu) <=> AMP + Diphosphate + L-Leucyl-tRNA (R03657, EC 6.1.1.4). Catalysed by leucyl-tRNA synthetase: leuS (HU734_022930).
  L-Lysine => L-Lysyl-tRNA. ATP + L-Lysine + tRNA(Lys) <=> AMP + Diphosphate + L-Lysyl-tRNA (R03658, EC 6.1.1.6). Catalysed by lysyl-tRNA synthetase, class II: lysS (HU734_020235).
  L-Methionine => L-Methionyl-tRNA. ATP + L-Methionine + tRNA(Met) <=> AMP + Diphosphate + L-Methionyl-tRNA (R03659, EC 6.1.1.10). Catalysed by methionyl-tRNA synthetase: metG (HU734_019715).
  L-Methionyl-tRNA + 10-Formyltetrahydrofolate <=> Tetrahydrofolate + N-Formylmethionyl-tRNA (R03940, EC 2.1.2.9). Catalysed by methionyl-tRNA formyltransferase: fmt (HU734_000785).
  L-Phenylalanine => L-Phenylalanyl-tRNA(Phe). ATP + L-Phenylalanine + tRNA(Phe) <=> AMP + Diphosphate + L-Phenylalanyl-tRNA(Phe) (R03660, EC 6.1.1.20). Catalysed by phenylalanyl-tRNA synthetase alpha chain: pheS (HU734_010880); phenylalanyl-tRNA synthetase beta chain: pheT (HU734_010885).
  L-Proline => L-Prolyl-tRNA(Pro). ATP + L-Proline + tRNA(Pro) <=> AMP + Diphosphate + L-Prolyl-tRNA(Pro) (R03661, EC 6.1.1.15). Catalysed by prolyl-tRNA synthetase: HU734_006800.
  L-Serine => L-Seryl-tRNA(Ser). ATP + L-Serine + tRNA(Ser) <=> AMP + Diphosphate + L-Seryl-tRNA(Ser) (R03662, EC 6.1.1.11). Catalysed by seryl-tRNA synthetase: serS (HU734_016430).
  L-Threonine => L-Threonyl-tRNA(Thr). ATP + L-Threonine + tRNA(Thr) <=> AMP + Diphosphate + L-Threonyl-tRNA(Thr) (R03663, EC 6.1.1.3). Catalysed by threonyl-tRNA synthetase: thrS (HU734_010860).
  L-Tryptophan => L-Tryptophanyl-tRNA(Trp). ATP + L-Tryptophan + tRNA(Trp) <=> AMP + Diphosphate + L-Tryptophanyl-tRNA(Trp) (R03664, EC 6.1.1.2). Catalysed by tryptophanyl-tRNA synthetase: HU734_005595.
  L-Valine => L-Valyl-tRNA(Val). ATP + L-Valine + tRNA(Val) <=> AMP + Diphosphate + L-Valyl-tRNA(Val) (R03665, EC 6.1.1.9). Catalysed by valyl-tRNA synthetase: HU734_020860.
  L-Aspartate => L-Aspartyl-tRNA(Asp). tRNA(Asp) + L-Aspartate + ATP <=> L-Aspartyl-tRNA(Asp) + Diphosphate + AMP (R05577, EC 6.1.1.12). Catalysed by aspartyl-tRNA synthetase: aspS (HU734_006840).
  L-Glutamate => L-Glutamyl-tRNA(Glu). tRNA(Glu) + L-Glutamate + ATP <=> L-Glutamyl-tRNA(Glu) + Diphosphate + AMP (R05578, EC 6.1.1.17). Catalysed by glutamyl-tRNA synthetase: gltX (HU734_018130).
  L-Serine => L-Seryl-tRNA(Sec). ATP + L-Serine + tRNA(Sec) <=> AMP + Diphosphate + L-Seryl-tRNA(Sec) (R08218, EC 6.1.1.11). Catalysed by seryl-tRNA synthetase: serS.
  L-Seryl-tRNA(Sec) => L-Selenocysteinyl-tRNA(Sec). L-Seryl-tRNA(Sec) + Selenophosphoric acid <=> L-Selenocysteinyl-tRNA(Sec) + Orthophosphate (R08219, EC 2.9.1.1). Catalysed by L-seryl-tRNA(Ser) seleniumtransferase: selA (HU734_023395).

Other genes on the map:
  HU734_018105: tRNA-Ala [K14218]
  HU734_018115: tRNA-Ala [K14218]
  HU734_018125: tRNA-Ala [K14218]
  HU734_001470: tRNA-Ala [K14218]
  HU734_004220: tRNA-Ala [K14218]
  HU734_009760: tRNA-Ala [K14218]
  HU734_019445: tRNA-Ala [K14218]
  HU734_022200: tRNA-Ala [K14218]
  HU734_008300: tRNA-Arg [K14219]
  HU734_008305: tRNA-Arg [K14219]
  HU734_008310: tRNA-Arg [K14219]
  HU734_008325: tRNA-Arg [K14219]
  HU734_017115: tRNA-Arg [K14219]
  HU734_018155: tRNA-Asn [K14220]
  HU734_021600: tRNA-Asn [K14220]
  HU734_007275: tRNA-Asp [K14221]
  HU734_017965: tRNA-Asp [K14221]
  HU734_017970: tRNA-Asp [K14221]
  HU734_017975: tRNA-Asp [K14221]
  HU734_010120: tRNA-Cys [K14222]
  HU734_016780: tRNA-Gln [K14223]
  HU734_021810: tRNA-Gln [K14223]
  HU734_016135: tRNA-Glu [K14224]
  HU734_018100: tRNA-Glu [K14224]
  HU734_018110: tRNA-Glu [K14224]
  HU734_018120: tRNA-Glu [K14224]
  HU734_018345: tRNA-Glu [K14224]
  HU734_016130: tRNA-Gly [K14225]
  HU734_016140: tRNA-Gly [K14225]
  HU734_018335: tRNA-Gly [K14225]
  HU734_018340: tRNA-Gly [K14225]
  HU734_006305: tRNA-Gly [K14225]
  HU734_017110: tRNA-His [K14226]
  HU734_001465: tRNA-Ile [K14227]
  HU734_004215: tRNA-Ile [K14227]
  HU734_009755: tRNA-Ile [K14227]
  HU734_019450: tRNA-Ile [K14227]
  HU734_022205: tRNA-Ile [K14227]
  HU734_005105: tRNA-Leu [K14228]
  HU734_003605: tRNA-Leu [K14228]
  HU734_003610: tRNA-Leu [K14228]
  HU734_017105: tRNA-Leu [K14228]
  HU734_010600: tRNA-Leu [K14228]
  HU734_022420: tRNA-Leu [K14228]
  HU734_006910: tRNA-Lys [K14229]
  HU734_021590: tRNA-Lys [K14229]
  HU734_006780: tRNA-Met [K14230]
  HU734_006785: tRNA-Met [K14230]
  HU734_022415: tRNA-Met [K14230]
  HU734_021920: tRNA-Met [K14230]
  HU734_010900: tRNA-Pro [K14232]
  HU734_021595: tRNA-Pro [K14232]
  HU734_017235: tRNA-Pro [K14232]
  HU734_008295: tRNA-Ser [K14233]
  HU734_016380: tRNA-Ser [K14233]
  HU734_007070: tRNA-Ser [K14233]
  HU734_008025: tRNA-Ser [K14233]
  HU734_021535: tRNA-Thr [K14234]
  HU734_002590: tRNA-Thr [K14234]
  HU734_023700: tRNA-Trp [K14235]
  HU734_007270: tRNA-Val [K14237]
  HU734_017980: tRNA-Val [K14237]
  HU734_010760: tRNA-Val [K14237]
  HU734_010765: tRNA-Val [K14237]
  HU734_023385: tRNA-Sec [K14238]
